TCA cycle (plant)

Organism: Capsella rubella
Source: Plant Reactome R-CRU-1119533; GO: tricarboxylic acid cycle (GO:0006099)

Inferred computationally, by protein orthology, from the curated rice pathway; names of forms and residue numbers follow that pathway's proteins.

Part of: Generation of precursor metabolites and energy

Steps in order, forming a cycle whose starting point here is arbitrary:

Step 1: oxaloacetate + acetyl-CoA + H2O => citrate + CoA-SH
Reaction: OA + Ac-CoA + H2O → CIT + CoA-SH
Location: mitochondrial matrix
Enzyme or catalyst: Homologues of citrate synthase (LOC_OS02G10070.1), obsolete citrate (Si)-synthase activity (EC 2.3.3.1)
Where:
  OA = oxaloacetate(2-)
  Ac-CoA = acetyl-CoA(4-)
  CIT = citrate(3-)
  CoA-SH = coenzyme A(4-)
  Homologues of citrate synthase (LOC_OS02G10070.1) = any of Carubv10019363m, Carubv10022842m
Follows, from another pathway: pyruvate + CoA-SH + NAD+ => acetyl-CoA + CO2 + NADH + H+ (in Mitochondrial pyruvate metabolism)
Leads to: step 2

Step 2: citrate <=> isocitrate
Reaction: CIT → ISCIT
Location: mitochondrial matrix
Enzyme or catalyst: Homologues of aconitate hydratase 1 (LOC_OS08G09200.1), aconitate hydratase activity (EC 4.2.1.3)
Where:
  ISCIT = D-threo-isocitrate(3-)
  Homologues of aconitate hydratase 1 (LOC_OS08G09200.1) = any of Carubv10007484m, Carubv10004061m, Carubv10012896m
Leads to: step 3

Step 3: isocitrate + NAD+ => 2-oxoglutarate + CO2 + NADH + H+
Reaction: ISCIT + NAD+ → 2OG + CO2 + NADH + H+
Location: mitochondrial matrix
Enzyme or catalyst: IDH (NAD) complex, isocitrate dehydrogenase (NAD+) activity (EC 1.1.1.41)
Where:
  2OG = 2-oxoglutarate(2-)
  IDH (NAD) complex = complex of Homologues of IDH (NAD) r2 (LOC_OS04G40310.1, Homologues of IDH (NAD) c (LOC_OS01G16900.1)
  Homologues of IDH (NAD) r2 (LOC_OS04G40310.1 = any of Carubv10005091m, Carubv10006256m, Carubv10014012m, Carubv10013986m
  Homologues of IDH (NAD) c (LOC_OS01G16900.1) = any of Carubv10002950m, Carubv10013785m
Leads to: step 4

Step 4: 2-oxoglutarate + coA-SH + NAD+ => succinyl-CoA + CO2 + NADH + H+
Reaction: 2OG + CoA-SH + NAD+ → SUCC-CoA + CO2 + NADH + H+
Location: mitochondrial matrix
Enzyme or catalyst: OGDH complex, obsolete oxoglutarate dehydrogenase (NAD+) activity (EC 1.2.1.105)
Where:
  SUCC-CoA = succinyl-CoA(5-)
  OGDH complex = complex of Homologues of 2-oxoglutarate dehydrogenase E1 component putative 2, Homologues of 2-oxoglutarate dehydrogenase E2 component putative, LPDE3
  Homologues of 2-oxoglutarate dehydrogenase E1 component putative 2 = any of Carubv10016624m, Carubv10025801m
  Homologues of 2-oxoglutarate dehydrogenase E2 component putative = any of Carubv10006605m, Carubv10026364m
  LPDE3 = any of Homologues of LPDE3-1 (LOC_OS01G22520.1), Homologues of LPDE3-2 (LOC_OS05G06750.1)
  Homologues of LPDE3-1 (LOC_OS01G22520.1) = any of LPDE3-1 (LOC_OS01G22520.1) (Carubv10013431m), LPDE3-1 (LOC_OS01G22520.1) (Carubv10008899m)
  Homologues of LPDE3-2 (LOC_OS05G06750.1) = any of LPDE3-2 (LOC_OS05G06750.1) (Carubv10013431m), LPDE3-2 (LOC_OS05G06750.1) (Carubv10008899m)
Leads to: step 5

Step 5: succinyl-CoA + ADP + orthophosphate => succinate + ATP + CoA-SH
Reaction: SUCC-CoA + ADP + Pi → SUCCA + ATP + CoA-SH
Location: mitochondrial matrix
Enzyme or catalyst: SCS dimer, succinate-CoA ligase (ADP-forming) activity (EC 6.2.1.5)
Where:
  SUCCA = succinate(2-)
  SCS dimer = complex of Homologues of SCS alpha (LOC_OS07G38970.1), Carubv10013793m
  Homologues of SCS alpha (LOC_OS07G38970.1) = any of Carubv10001256m, Carubv10001317m
Leads to: step 6

Step 6: succinate + ubiquinone => fumarate + ubiquinol
Reaction: SUCCA [mitochondrial matrix] + CoQ [mitochondrial inner membrane] → FUMA [mitochondrial matrix] + QH2 [mitochondrial inner membrane]
Enzyme or catalyst: SDH complex [mitochondrial inner membrane], succinate dehydrogenase (quinone) activity (EC 1.3.5.1)
Where:
  CoQ = coenzyme Q10
  FUMA = fumarate(2-)
  QH2 = ubiquinol
  SDH complex = complex of Homologues of SDH1 (LOC_OS07G04240.1), Homologues of SDH2-1 (LOC_OS08G02640.1), Ghost homologue of SDH3 subunits, Ghost homologue of SDH4 (LOC_Os01g70980)
  Homologues of SDH1 (LOC_OS07G04240.1) = any of Carubv10026004m, Carubv10016059m
  Homologues of SDH2-1 (LOC_OS08G02640.1) = any of Carubv10027704m, Carubv10017784m, Carubv10005447m
Leads to: step 7

Step 7: fumarate + H2O <=> malate
Reaction: FUMA + H2O → MAL
Location: mitochondrial matrix
Enzyme or catalyst: Homologues of FUM1 (LOC_Os03g21950.1), fumarate hydratase activity (EC 4.2.1.2)
Where:
  MAL = (S)-malate(2-)
  Homologues of FUM1 (LOC_Os03g21950.1) = any of Carubv10025236m, Carubv10027566m, Carubv10026277m
Leads to: step 8, step 9

Step 8: malate + NAD+ <=> oxaloacetate + NADH + H+
Reaction: MAL + NAD+ → OA + NADH + H+
Location: mitochondrial matrix
Enzyme or catalyst: Carubv10009646m, L-malate dehydrogenase (NAD+) activity (EC 1.1.1.37)
Leads to: step 1

Step 9: MAL [mitochondrial matrix]->PYR [mitochondrial matrix]
Reaction: MAL + NAD+ → PYR + NADH + H+ + CO2
Location: mitochondrial matrix
Enzyme or catalyst: Homologues of Malate dehydrogenase (decarboxylating) (LOC_Os10g35960), malate dehydrogenase (decarboxylating) (NAD+) activity (EC 1.1.1.39)
Where:
  PYR = pyruvate
  Homologues of Malate dehydrogenase (decarboxylating) (LOC_Os10g35960) = any of Carubv10000504m, Carubv10000506m

Genes (31): Carubv10000504m, Carubv10000506m, Carubv10001256m, Carubv10001317m, Carubv10002950m, Carubv10004061m, Carubv10005091m, Carubv10005447m, Carubv10006256m, Carubv10006605m, Carubv10007484m, Carubv10008899m, Carubv10009646m, Carubv10012896m, Carubv10013431m, Carubv10013785m, Carubv10013793m, Carubv10013986m, Carubv10014012m, Carubv10016059m, Carubv10016624m, Carubv10017784m, Carubv10019363m, Carubv10022842m, Carubv10025236m, Carubv10025801m, Carubv10026004m, Carubv10026277m, Carubv10026364m, Carubv10027566m, Carubv10027704m